Peptidoglycan biosynthesis in Streptomyces triticiradicis

Class: Cell wall biogenesis. Proteins placed by automatic annotation (unreviewed entries).

Member: D-alanine--D-alanine ligase (EC 6.3.2.4). Genes: ddl (F8144_27105, A0A7J5D9N4)
  2 D-alanine + ATP = D-alanyl-D-alanine + ADP + phosphate + H(+) [RHEA:11224]
Member: UDP-N-acetylmuramate dehydrogenase (EC 1.3.1.98). Genes: murB (F8144_35440, A0A7J5D7S3)
  UDP-N-acetyl-alpha-D-muramate + NADP(+) = UDP-N-acetyl-3-O-(1-carboxyvinyl)-alpha-D-glucosamine + NADPH + H(+) [RHEA:12248]
Member: UDP-N-acetylmuramoyl-L-alanine--D-glutamate ligase (EC 6.3.2.9). Genes: murD (F8144_14530, A0A7J5DHC9)
  UDP-N-acetyl-alpha-D-muramoyl-L-alanine + D-glutamate + ATP = UDP-N-acetyl-alpha-D-muramoyl-L-alanyl-D-glutamate + ADP + phosphate + H(+) [RHEA:16429]
Member: UDP-N-acetylglucosamine 1-carboxyvinyltransferase (EC 2.5.1.7). Genes: murA (F8144_21240, A0A7J5DDD0)
  phosphoenolpyruvate + UDP-N-acetyl-alpha-D-glucosamine = UDP-N-acetyl-3-O-(1-carboxyvinyl)-alpha-D-glucosamine + phosphate [RHEA:18681]
Member: UDP-N-acetylmuramate--L-alanine ligase (EC 6.3.2.8). Genes: murC (F8144_42830, A0A7J5D1U9)
  UDP-N-acetyl-alpha-D-muramate + L-alanine + ATP = UDP-N-acetyl-alpha-D-muramoyl-L-alanine + ADP + phosphate + H(+) [RHEA:23372]
Member: UDP-N-acetylmuramoyl-L-alanyl-D-glutamate--2,6-diaminopimelate ligase (EC 6.3.2.13). Genes: murE (F8144_14515, A0A7J5DHK7)
  UDP-N-acetyl-alpha-D-muramoyl-L-alanyl-D-glutamate + meso-2,6-diaminopimelate + ATP = UDP-N-acetyl-alpha-D-muramoyl-L-alanyl-gamma-D-glutamyl-meso-2,6-diaminopimelate + ADP + phosphate + H(+) [RHEA:23676]
Member: UDP-N-acetylmuramoyl-tripeptide--D-alanyl-D-alanine ligase (EC 6.3.2.10). Genes: murF (F8144_14520, A0A7J5DHC2)
  D-alanyl-D-alanine + UDP-N-acetyl-alpha-D-muramoyl-L-alanyl-gamma-D-glutamyl-meso-2,6-diaminopimelate + ATP = UDP-N-acetyl-alpha-D-muramoyl-L-alanyl-gamma-D-glutamyl-meso-2,6-diaminopimeloyl-D-alanyl-D-alanine + ADP + phosphate + H(+) [RHEA:28374]
Member: phospho-N-acetylmuramoyl-pentapeptide-transferase (EC 2.7.8.13). Genes: mraY (F8144_14525, A0A7J5DHU4)
  UDP-N-acetyl-alpha-D-muramoyl-L-alanyl-gamma-D-glutamyl-meso-2,6-diaminopimeloyl-D-alanyl-D-alanine + di-trans,octa-cis-undecaprenyl phosphate = di-trans,octa-cis-undecaprenyl diphospho-N-acetyl-alpha-D-muramoyl-L-alanyl-D-glutamyl-meso-2,6-diaminopimeloyl-D-alanyl-D-alanine + UMP [RHEA:28386]
Member: undecaprenyldiphospho-muramoylpentapeptide beta-N-acetylglucosaminyltransferase (EC 2.4.1.227). Genes: murG (F8144_14540, A0A7J5DHC4), murG (F8144_05475, A0A7J5DM50)
  di-trans,octa-cis-undecaprenyl diphospho-N-acetyl-alpha-D-muramoyl-L-alanyl-D-glutamyl-meso-2,6-diaminopimeloyl-D-alanyl-D-alanine + UDP-N-acetyl-alpha-D-glucosamine = di-trans,octa-cis-undecaprenyl diphospho-[N-acetyl-alpha-D-glucosaminyl-(1->4)]-N-acetyl-alpha-D-muramoyl-L-alanyl-D-glutamyl-meso-2,6-diaminopimeloyl-D-alanyl-D-alanine + UDP + H(+) [RHEA:31227]
Member: lipid II isoglutaminyl synthase (glutamine-hydrolyzing) (EC 6.3.5.13); glutaminase (EC 3.5.1.2). Genes: gatD (F8144_18780, A0A7J5DDY2)
  beta-D-GlcNAc-(1->4)-Mur2Ac(oyl-L-Ala-gamma-D-Glu-L-Lys-D-Ala-D-Ala)-di-trans,octa-cis-undecaprenyl diphosphate + L-glutamine + ATP + H2O = beta-D-GlcNAc-(1->4)-Mur2Ac(oyl-L-Ala-D-isoglutaminyl-L-Lys-D-Ala-D-Ala)-di-trans,octa-cis-undecaprenyl diphosphate + L-glutamate + ADP + phosphate + H(+) [RHEA:57928]
  L-glutamine + H2O = L-glutamate + NH4(+) [RHEA:15889]
Member: lipid II isoglutaminyl synthase (glutamine-hydrolyzing) (EC 6.3.5.13). Genes: murT (F8144_18775, A0A7J5DE09)
  beta-D-GlcNAc-(1->4)-Mur2Ac(oyl-L-Ala-gamma-D-Glu-L-Lys-D-Ala-D-Ala)-di-trans,octa-cis-undecaprenyl diphosphate + L-glutamine + ATP + H2O = beta-D-GlcNAc-(1->4)-Mur2Ac(oyl-L-Ala-D-isoglutaminyl-L-Lys-D-Ala-D-Ala)-di-trans,octa-cis-undecaprenyl diphosphate + L-glutamate + ADP + phosphate + H(+) [RHEA:57928]
  beta-D-GlcNAc-(1->4)-Mur2Ac(oyl-L-Ala-gamma-D-O-P-Glu-L-Lys-D-Ala-D-Ala)-di-trans,octa-cis-undecaprenyl diphosphate + NH4(+) = beta-D-GlcNAc-(1->4)-Mur2Ac(oyl-L-Ala-D-isoglutaminyl-L-Lys-D-Ala-D-Ala)-di-trans,octa-cis-undecaprenyl diphosphate + phosphate + H(+) [RHEA:57932]
  beta-D-GlcNAc-(1->4)-Mur2Ac(oyl-L-Ala-gamma-D-Glu-L-Lys-D-Ala-D-Ala)-di-trans,octa-cis-undecaprenyl diphosphate + ATP = beta-D-GlcNAc-(1->4)-Mur2Ac(oyl-L-Ala-gamma-D-O-P-Glu-L-Lys-D-Ala-D-Ala)-di-trans,octa-cis-undecaprenyl diphosphate + ADP [RHEA:59488]
Other members. Genes: F8144_32295 (A0A7J5D7P6), F8144_26530 (A0A7J5DA08), F8144_24685 (A0A7J5DBY8), F8144_26535 (A0A7J5DCR2), F8144_22890 (A0A7J5DD95), F8144_16235 (A0A7J5DG61), F8144_15970 (A0A7J5DH24), F8144_14185 (A0A7J5DH61), F8144_11125 (A0A7J5DJ94), F8144_11875 (A0A7J5DJD8), F8144_00970 (A0A7J5DP87)
